Gut microbiome atlas model msp_0670: Butanoate metabolism
Organism: unclassified Oscillibacter (metagenomic species pangenome msp_0670)
7 reactions.
The model file names no subsystems; reactions are grouped by the subsystem or pathway that their identifiers have in BiGG, VMH, KEGG or MetaCyc, so a group may be only a fragment of its pathway.

1. butyraldehyde:NAD+ oxidoreductase (CoA-acetylating), EC 1.2.1.10, 1.2.1.57
   NAD + CoA + Butanal → NADH + H+ + Butyryl-CoA  (cytosol)

2. 4-Hydroxybutanoate:NAD+ oxidoreductase, EC 1.1.1.61
   NADH + H+ + 4-Oxobutanoate → NAD + 4-Hydroxybutanoate  (cytosol)

3. acetyl-CoA: 4-hydroxybutanoate CoA transferase, EC 2.8.3.-
   Acetyl-CoA + 4-Hydroxybutanoate ⇌ Acetate + 4-Hydroxybutyryl-CoA  (cytosol)

4. 4-hydroxybutyryl-CoA dehydratase, EC 4.2.1.120
   4-Hydroxybutyryl-CoA ⇌ H2O + 3-Butenoyl-CoA  (cytosol)

5. Vinylacetyl-CoA delta3-delta2-isomerase, EC 5.3.3.3
   3-Butenoyl-CoA ⇌ Crotonyl-CoA  (cytosol)

6. (R,R)-Butane-2,3-diol:NAD+ oxidoreductase, EC 1.1.1.4
   NAD + BDOH ⇌ NADH + H+ + ACTN  (cytosol)

7. (S,S)-Butane-2,3-diol:NAD+ oxidoreductase, EC 1.1.1.76
   NADH + H+ + ACTN → NAD + (S,S)-2,3-Butanediol  (cytosol)